EMBL GEMs Kordia zhangzhouensis MCCC 1A00726: Transport, extracellular
Organism: Kordia zhangzhouensis MCCC 1A00726
29 reactions and 12 genes.
The model file names no subsystems; reactions are grouped by the subsystem or pathway that their identifiers have in BiGG, VMH, KEGG or MetaCyc, so a group may be only a fragment of its pathway.

1. Acetoacetate transport via proton symport (ACACt2)
   Acetoacetate [extracellular space] + H+ [extracellular space] <-> Acetoacetate [cytosol] + H+ [cytosol]
   Genes: WP_046743061.1

2. Acetaldehyde reversible transport (ACALDt)
   Acetaldehyde [extracellular space] <-> Acetaldehyde [cytosol]
   Genes: none (spontaneous)

3. Alanine-Sodium symporter (ALAt4)
   L-Alanine [extracellular space] + Sodium [extracellular space] -> L-Alanine [cytosol] + Sodium [cytosol]
   Genes: WP_046743551.1

4. D arabinose reversible transport (ARAB_Dt)
   D Arabinose [extracellular space] <-> D Arabinose [cytosol]

5. Butyrate transport via proton symport, reversible (BUTt2r)
   Butyrate (n-C4:0) [extracellular space] + H+ [extracellular space] <-> Butyrate (n-C4:0) [cytosol] + H+ [cytosol]
   Genes: WP_046743061.1

6. CO2 transporter via diffusion (CO2t)
   CO2 [extracellular space] <-> CO2 [cytosol]
   Genes: none (spontaneous)

7. Deoxyadenosine transport in via proton symport (DADNt2)
   Deoxyadenosine [extracellular space] + H+ [extracellular space] -> Deoxyadenosine [cytosol] + H+ [cytosol]
   Genes: WP_082106581.1

8. Deoxycytidine transport in via proton symport (DCYTt2)
   Deoxycytidine [extracellular space] + H+ [extracellular space] -> Deoxycytidine [cytosol] + H+ [cytosol]
   Genes: WP_082106581.1

9. D lactate transport via proton symport (D_LACt2)
   H+ [extracellular space] + D-Lactate [extracellular space] <-> H+ [cytosol] + D-Lactate [cytosol]

10. Deoxyuridine transport in via proton symport (DURIt2)
   Deoxyuridine [extracellular space] + H+ [extracellular space] -> Deoxyuridine [cytosol] + H+ [cytosol]
   Genes: WP_082106581.1

11. D-glucose transport in via proton symport (GLCt2)
   D-Glucose [extracellular space] + H+ [extracellular space] -> D-Glucose [cytosol] + H+ [cytosol]
   Genes: WP_046745441.1

12. Glyceraldehyde facilitated diffusion (GLYALDt)
   D-Glyceraldehyde [extracellular space] <-> D-Glyceraldehyde [cytosol]
   Genes: WP_046744377.1

13. Glycerol transport via channel (GLYCt)
   Glycerol [cytosol] <-> Glycerol [extracellular space]
   Genes: WP_046744377.1

14. H2O transport via diffusion (H2Ot)
   H2O [extracellular space] <-> H2O [cytosol]
   Genes: WP_046743592.1 (can also be spontaneous)

15. H2St
   Hydrogen sulfide [extracellular space] <-> Hydrogen sulfide [cytosol]
   Genes: none (spontaneous)

16. Potassium reversible transport  via proton symport (Kt2r)
   H+ [extracellular space] + Potassium [extracellular space] -> H+ [cytosol] + Potassium [cytosol]
   Genes: WP_046743669.1

17. Lactose transport via proton symport (LCTSt)
   H+ [extracellular space] + Lactose [extracellular space] <-> H+ [cytosol] + Lactose [cytosol]

18. Nicotinic acid transport (NACt)
   Nicotinate [extracellular space] -> Nicotinate [cytosol]

19. Sodium proton antiporter  HNA is 11 (NAt3_1)
   Sodium [cytosol] + H+ [extracellular space] -> H+ [cytosol] + Sodium [extracellular space]
   Genes: WP_046744500.1

20. Ammonia reversible transport (NH4t)
   Ammonium [extracellular space] <-> Ammonium [cytosol]
   Genes: WP_046745972.1 (can also be spontaneous)

21. O2 transport  diffusion (O2t)
   O2 [extracellular space] <-> O2 [cytosol]
   Genes: none (spontaneous)

22. Phosphate reversible transport via symport (PIt2r)
   H+ [extracellular space] + Phosphate [extracellular space] <-> H+ [cytosol] + Phosphate [cytosol]
   Genes: WP_046745433.1

23. L proline reversible transport via proton symport (PROt2r)
   H+ [extracellular space] + L-Proline [extracellular space] <-> H+ [cytosol] + L-Proline [cytosol]
   Genes: WP_046744416.1

24. Na+/Proline-L symporter (PROt4)
   Sodium [extracellular space] + L-Proline [extracellular space] -> Sodium [cytosol] + L-Proline [cytosol]
   Genes: WP_046743313.1 or WP_046744416.1

25. Pyridoxine transport via diffusion (PYDXNtr)
   Pyridoxine [extracellular space] <-> Pyridoxine [cytosol]

26. Thiamine transport in via proton symport (THMt2)
   H+ [extracellular space] + Thiamin [extracellular space] -> H+ [cytosol] + Thiamin [cytosol]

27. Urea transport via facilitate diffusion (UREAt)
   Urea [extracellular space] <-> Urea [cytosol]
   Genes: WP_046744377.1

28. Uridine transport in via proton symport (URIt2)
   H+ [extracellular space] + Uridine [extracellular space] -> H+ [cytosol] + Uridine [cytosol]
   Genes: WP_082106581.1

29. Xanthine reversible transport (XANt)
   Xanthine [extracellular space] <-> Xanthine [cytosol]